One subsystem of EMBL GEMs Thiothrix caldifontis DSM 21228, a genome-scale metabolic model of Thiothrix caldifontis DSM 21228: 12 reactions and 13 genes.
The model file names no subsystems; reactions are grouped by the subsystem or pathway that their identifiers have in BiGG, VMH, KEGG or MetaCyc, so a group may be only a fragment of its pathway.

1. Oxoglutarate dehydrogenase (dihydrolipoamide S-succinyltransferase), EC 2.3.1.61
   CoA + S Succinyldihydrolipoamide -> Succinyl-CoA + Dihydrolipoamide  (cytosol)
   Genes: WP_093066720.1

2. Succinyl-CoA synthetase (ADP-forming), EC 6.2.1.5
   ATP + CoA + Succinate <-> ADP + Phosphate + Succinyl-CoA  (cytosol)
   Genes: WP_093066714.1 and WP_093066716.1

3. Fumarase, EC 4.2.1.2
   Fumarate + H2O <-> L-Malate  (cytosol)
   Genes: WP_093068963.1

4. Malate dehydrogenase, EC 1.1.1.37
   L-Malate + NAD+ <-> H+ + NADH + Oxaloacetate  (cytosol)
   Genes: WP_093069000.1

5. Citrate synthase, EC 2.3.3.3
   Acetyl-CoA + H2O + Oxaloacetate -> Citrate + CoA + H+  (cytosol)
   Genes: WP_093066712.1

6. Aconitase, EC 4.2.1.3
   Citrate <-> Isocitrate  (cytosol)
   Genes: WP_093066710.1

7. Aconitase (half-reaction B, Isocitrate hydro-lyase), EC 4.2.1.3
   Cis-Aconitate + H2O <-> Isocitrate  (cytosol)
   Genes: WP_093066710.1

8. Isocitrate dehydrogenase (NADP), EC 1.1.1.42
   Isocitrate + NADP+ <-> 2-Oxoglutarate + CO2 + NADPH  (cytosol)
   Genes: WP_093066560.1 or WP_093070002.1

9. 2-Oxogluterate dehydrogenase, EC 2.3.1.61
   2-Oxoglutarate + CoA + NAD+ -> CO2 + NADH + Succinyl-CoA  (cytosol)
   Genes: (WP_093065995.1 and WP_093066720.1 and WP_093068733.1) or (WP_093066718.1 and WP_093066720.1 and WP_093068733.1)

10. Aconitase (half-reaction A, Citrate hydro-lyase), EC 4.2.1.3
   Citrate <-> Cis-Aconitate + H2O  (cytosol)
   Genes: WP_093066710.1

11. Malate dehydrogenase (ubiquinone 8 as acceptor)
   L-Malate + Ubiquinone-8 -> Oxaloacetate + Ubiquinol-8  (cytosol)
   Genes: WP_093068082.1

12. Malate dehydrogenase (menaquinone 8 as acceptor)
   L-Malate + Menaquinone 8 -> Menaquinol 8 + Oxaloacetate  (cytosol)
   Genes: WP_093068082.1

Subsystem: Citric Acid Cycle